# Protein homeostasis > ubiquitin-proteasome system > ubiquitin-fold protein deconjugation > SUMO deconjugation > protease (FUG)

Organism: Pisum sativum
Source: MapMan bin assignment (PLAZA 5.0)

Genes assigned to this bin (1):
- Psat5g141920

Identifier: 19.2.3.2.4
Parent bin: Protein homeostasis > ubiquitin-proteasome system > ubiquitin-fold protein deconjugation > SUMO deconjugation
